Organism: Coffea canephora
Source: MapMan bin assignment (PLAZA 5.0)

Genes assigned to this bin (1):
- Cc03_g13140

MapMan bin: RNA processing > organelle machinery > ribonuclease activities > exo-/endoribonuclease (RNase J)
Identifier: 16.11.1.4
Parent bin: RNA processing > organelle machinery > ribonuclease activities
